Glycogen biosynthesis in Sphaerisporangium krabiense

Class: Glycan biosynthesis. Proteins placed by automatic annotation (unreviewed entries).

Member: glucose-1-phosphate adenylyltransferase (EC 2.7.7.27). Genes: glgC (BJ981_006508, A0A7W9DU52)
  alpha-D-glucose 1-phosphate + ATP + H(+) = ADP-alpha-D-glucose + diphosphate [RHEA:12120]
Member: maltokinase (EC 2.7.1.175). Genes: BJ981_003457 (A0A7W9DQU6)
  D-maltose + ATP = alpha-maltose 1-phosphate + ADP + H(+) [RHEA:31915]
Other members. Genes: glgB (BJ981_003455, A0A7W9DQR9)
